Organism: Haemonchus placei. Proteins placed by automatic annotation (unreviewed entries).

Other members. Genes: HPLM_LOCUS14042 (A0A0N4WRD9), HPLM_LOCUS10865 (A0A158QNP5)

Pathway: isopentenyl diphosphate biosynthesis via mevalonate pathway (isoprenoid biosynthesis) in Haemonchus placei.
